Organism: Komagataeibacter melaceti. Proteins placed by automatic annotation (unreviewed entries).

Sub-pathway: isopentenyl diphosphate from 1-deoxy-D-xylulose 5-phosphate
Step 1 of 6: 1-deoxy-D-xylulose-5-phosphate reductoisomerase (EC 1.1.1.267). Genes: dxr (DY926_02235, A0A371Z3T8)
  2-C-methyl-D-erythritol 4-phosphate + NADP(+) = 1-deoxy-D-xylulose 5-phosphate + NADPH + H(+) [RHEA:13717]
Step 3 of 6: 4-(cytidine 5'-diphospho)-2-C-methyl-D-erythritol kinase (EC 2.7.1.148). Genes: ispE (DY926_08250, A0A371Z0Q8)
  4-CDP-2-C-methyl-D-erythritol + ATP = 4-CDP-2-C-methyl-D-erythritol 2-phosphate + ADP + H(+) [RHEA:18437]
Step 4 of 6: 2-C-methyl-D-erythritol 2,4-cyclodiphosphate synthase (EC 4.6.1.12); 2-C-methyl-D-erythritol 4-phosphate cytidylyltransferase (EC 2.7.7.60). Genes: ispDF (DY926_06355, A0A371Z1K6)
  4-CDP-2-C-methyl-D-erythritol 2-phosphate = 2-C-methyl-D-erythritol 2,4-cyclic diphosphate + CMP [RHEA:23864]
  2-C-methyl-D-erythritol 4-phosphate + CTP + H(+) = 4-CDP-2-C-methyl-D-erythritol + diphosphate [RHEA:13429]
Step 5 of 6: (E)-4-hydroxy-3-methylbut-2-enyl-diphosphate synthase (flavodoxin) (EC 1.17.7.3). Genes: ispG (DY926_05645, A0A371Z237)
  (2E)-4-hydroxy-3-methylbut-2-enyl diphosphate + oxidized [flavodoxin] + H2O + 2 H(+) = 2-C-methyl-D-erythritol 2,4-cyclic diphosphate + reduced [flavodoxin] [RHEA:43604]
Step 6 of 6: 4-hydroxy-3-methylbut-2-enyl diphosphate reductase (EC 1.17.7.4). Genes: ispH (DY926_06685, A0A371Z1D9)
  dimethylallyl diphosphate + 2 oxidized [2Fe-2S]-[ferredoxin] + H2O = (2E)-4-hydroxy-3-methylbut-2-enyl diphosphate + 2 reduced [2Fe-2S]-[ferredoxin] + 2 H(+) [RHEA:24825]
  isopentenyl diphosphate + 2 oxidized [2Fe-2S]-[ferredoxin] + H2O = (2E)-4-hydroxy-3-methylbut-2-enyl diphosphate + 2 reduced [2Fe-2S]-[ferredoxin] + 2 H(+) [RHEA:24488]

Pathway: isopentenyl diphosphate biosynthesis via DXP pathway (isoprenoid biosynthesis) in Komagataeibacter melaceti.
